One subsystem of Gut microbiome atlas model msp_1644, a genome-scale metabolic model of unclassified Ruminococcaceae (metagenomic species pangenome msp_1644): 7 reactions.
The model file names no subsystems; reactions are grouped by the subsystem or pathway that their identifiers have in BiGG, VMH, KEGG or MetaCyc, so a group may be only a fragment of its pathway.

- NADH + H+ + D-Glyceraldehyde => NAD + Glycerol in the cytosol. Glycerol:NAD+ oxidoreductase (EC 1.1.1.1, 1.1.1.2, 1.1.1.21, 1.1.1.72), no gene assigned.
- NADPH + H+ + D-Glyceraldehyde => NADP + Glycerol in the cytosol. Glycerol:NADP+ oxidoreductase (EC 1.1.1.1, 1.1.1.2, 1.1.1.21, 1.1.1.72), no gene assigned.
- Glycerol-3-phosphate + Acyl-CoA => CoA + 1-Acyl-sn-glycerol 3-phosphate in the cytosol. acyl-CoA:sn-glycerol-3-phosphate 1-O-acyltransferase (EC 2.3.1.15), no gene assigned.
- UDP-glucose + 1,2-Diacyl-sn-glycerol <=> UDP + Glcbeta1->3acyl2Gro in the cytosol. UDPglucose:1,2-diacylglycerol 3-D-glucosyltransferase (EC 2.4.1.157), no gene assigned.
- UDP-glucose + Glcbeta1->3acyl2Gro <=> UDP + Diglucosyl-diacylglycerol in the cytosol. Diglucosyl diacylglycerol synthase (EC 2.4.1.-), no gene assigned.
- UDP-6-sulfoquinovose + 1,2-Diacyl-sn-glycerol <=> UDP + SQDG in the cytosol. UDP-sulfoquinovose:diacylglycerol alpha-D-sulfoquinovosyltransferase (EC 2.4.1.-), no gene assigned.
- H2O + DGDG => Galactose + MGDG in the cytosol. Digalactosyl-diacylglycerol galactohydrolase (EC 3.2.1.22), no gene assigned.

Subsystem: Glycerolipid metabolism